One subsystem of EMBL GEMs Salinicoccus alkaliphilus DSM 16010, a genome-scale metabolic model of Salinicoccus alkaliphilus DSM 16010: 5 reactions and 5 genes.
The model file names no subsystems; reactions are grouped by the subsystem or pathway that their identifiers have in BiGG, VMH, KEGG or MetaCyc, so a group may be only a fragment of its pathway.

reaction | equation | compartment | EC | gene rule | PMID
Malic enzyme (NAD) | L-Malate + Nicotinamide adenine dinucleotide => CO2 + Nicotinamide adenine dinucleotide - reduced + Pyruvate | cytosol | 1.1.1.39 | WP_072707459.1 | -
Malic enzyme (NADP) | L-Malate + Nicotinamide adenine dinucleotide phosphate => CO2 + Nicotinamide adenine dinucleotide phosphate - reduced + Pyruvate | cytosol | 1.1.1.40 | WP_072707459.1 | -
Inorganic diphosphatase | H2O + Diphosphate => H+ + 2 Phosphate | cytosol | 3.6.1.1 | WP_072707201.1 or WP_072707453.1 or WP_072710669.1 | -
Inorganic triphosphatase | H2O + Inorganic triphosphate => H+ + Phosphate + Diphosphate | cytosol | 3.6.1.25 | WP_072707201.1 | -
Phosphoenolpyruvate carboxykinase | ATP + Oxaloacetate => ADP + CO2 + Phosphoenolpyruvate | cytosol | 4.1.1.49 | WP_072707310.1 | -

Genes: WP_072707459.1, WP_072707201.1, WP_072707453.1, WP_072710669.1, WP_072707310.1

Subsystem: Anaplerotic Reactions